MapMan bin: Coenzyme metabolism > iron-sulfur cluster assembly machinery > cytosolic CIA system > assembly phase > scaffold protein (NBP35)
Species: Musa acuminata
Database: MapMan bin assignment (PLAZA 5.0)
Identifier: 7.11.3.1.2
Parent bin: Coenzyme metabolism > iron-sulfur cluster assembly machinery > cytosolic CIA system > assembly phase

Genes assigned to this bin (2):
- Ma03_g17880
- Ma08_g29320
